Exchange and demand reactions in Nocardia lijiangensis NBRC 108240
Subsystem of EMBL GEMs Nocardia lijiangensis NBRC 108240, a genome-scale metabolic model of Nocardia lijiangensis NBRC 108240. It holds 144 reactions.

Boundary reactions, extracellular space, both ways: (S)-Propane-1,2-diol; D-Glucose; H2O; H+; L-Leucine; L-alanine-D-glutamate-meso-2,6-diaminoheptanedioate; 4-Aminobenzoate; 4-Hydroxybenzoate; L-Alanine; Chloride; L-alanine-D-glutamate-meso-2,6-diaminoheptanedioate-D-alanine; L-Arabinose; L Arabinitol; 4-Aminobutanoate; Acetaldehyde; Choline; Phosphate; O-Acetyl-L-serine; R Acetoin; Acetyl-cystine-bimane; Adenosine; Inosine; Ammonium; Acetamide; 2-Oxoglutarate; L-Malate; L-Asparagine; D-Alanine; L-Glutamine; Glycine; L-Serine; L-Threonine; L-Arginine; Allantoin; Cys-Gly; Maltose; N-Acetyl-D-glucosamine(anhydrous)N-Acetylmuramic acid; D Arabinose; Fe3+; L-Lysine; Ornithine; L-Aspartate; Potassium; L-Proline; Cellobiose; Bimane; Butanesulfonate; Butanesulfonate; Butyrate (n-C4:0); Benzoate; Calcium; 1,5-Diaminopentane; Cellulose (n=6 repeating units); Choline sulfate; Magnesium; Mn2+; Co2+; Zinc; Succinate; CO2; Carbon monoxide; L-Carnitine; Cytosine; Cu2+; Cu+; O2; L-Glutamate; Diacetyl; Deoxyadenosine; Decanoate (n-C10:0); D-Lactate; D-Serine; D-Galacturonate; Ethanolamine; Ethanesulfonate; Ethanesulfonate; Fe2+; Enterochelin; Folate; L-Fucose; Fumarate; Glycerophosphoglycerol; D-Galactose; Galactitol; D-Glucuronate; Glycine betaine; Glycerol; Guanosine; Guanine; Hydrogen sulfide; 3-hydroxycinnamic acid; Hexanesulfonate; L-Histidine; 3-(3-hydroxy-phenyl)propionate; Hypoxanthine; Taurine; L-Isoleucine; Myo-Inositol; Isethionic acid; Isethionate; D-Malate; Maltoheptaose; Two linked disacharide pentapeptide murein units (uncrosslinked, middle of chain); Two disacharide linked murein units, pentapeptide crosslinked tetrapeptide (A2pm->D-ala) (middle of chain); Three disacharide linked murein units (pentapeptide crosslinked tetrapeptide (A2pm->D-ala) tetrapeptide corsslinked tetrapeptide (A2pm->D-ala)) (middle of chain); Two disacharide linked murein units, tetrapeptide corsslinked tetrapeptide (A2pm->D-ala) (middle of chain); Three disacharide linked murein units (tetrapeptide crosslinked tetrapeptide (A2pm->D-ala) & tetrapeptide corsslinked tetrapeptide (A2pm->D-ala)) (middle of chain); Two linked disacharide pentapeptide and tetrapeptide murein units (uncrosslinked, middle of chain); Two linked disacharide tetrapeptide murein units (uncrosslinked, middle of chain); Two linked disacharide tetrapeptide and tripeptide murein units (uncrosslinked, middle of chain); Two linked disacharide pentapeptide and tripeptide murein units (uncrosslinked, middle of chain); L-Methionine; Methanesulfonate; Nitrite; Nitrate; Nitric oxide; Undecaprenyl diphosphate galactose-rhamnose-mannose-abequose-acetyl; Octanoate (n-C8:0); Phthiocerol dimycocerosate A (Mtb); (R)-Pantothenate; Propionate (n-C3:0); Phenylpropanoate; Putrescine; Sulfate; Urate; L-Valine; Spermidine; D-Ribose; Salmochelin-S4; D-Sorbitol; Shikimate; Sulfur; Sulfoacetate; Sulfoacetate; D-tartrate; L-tartrate; Trehalose; Thiosulfate; Uracil; Xanthosine; D-Xylose.
Boundary reactions, cytosol, leaves the system: 4-Hydroxy-benzyl alcohol; Heme O; Siroheme.